IMP biosynthesis via salvage pathway in Arthrobacter globiformis NBRC 12137

Class: Purine metabolism. Proteins placed by automatic annotation (unreviewed entries).

Sub-pathway: IMP from hypoxanthine
Step 1 of 1: hypoxanthine phosphoribosyltransferase (EC 2.4.2.8). Genes: hprT (ARGLB_032_00310, H0QJI5)
  IMP + diphosphate = hypoxanthine + 5-phospho-alpha-D-ribose 1-diphosphate [RHEA:17973]
  GMP + diphosphate = guanine + 5-phospho-alpha-D-ribose 1-diphosphate [RHEA:25424]
